Organism: Roseivivax jejudonensis. Proteins placed by automatic annotation (unreviewed entries).

Sub-pathway: nicotinate D-ribonucleotide from nicotinate
Step 1 of 1: nicotinate phosphoribosyltransferase (EC 6.3.4.21). Genes: pncB (ROJ8625_00861, A0A1X6YIG5)
  5-phospho-alpha-D-ribose 1-diphosphate + nicotinate + ATP + H2O = nicotinate beta-D-ribonucleotide + ADP + phosphate + diphosphate [RHEA:36163]

Sub-pathway: deamido-NAD(+) from nicotinate D-ribonucleotide
Step 1 of 1: nicotinate-nucleotide adenylyltransferase (EC 2.7.7.18). Genes: nadD (ROJ8625_03595, A0A1X7A330)
  nicotinate beta-D-ribonucleotide + ATP + H(+) = deamido-NAD(+) + diphosphate [RHEA:22860]

Sub-pathway: NAD(+) from deamido-NAD(+) (L-Gln route)
Step 1 of 1: NAD(+) synthase (glutamine-hydrolyzing) (EC 6.3.5.1). Genes: nadE (ROJ8625_03441, A0A1X7A0R5)
  deamido-NAD(+) + L-glutamine + ATP + H2O = L-glutamate + AMP + diphosphate + NAD(+) + H(+) [RHEA:24384]

Sub-pathway: quinolinate from L-kynurenine
Step 2 of 3: kynureninase (EC 3.7.1.3). Genes: kynU_1 (ROJ8625_03172, A0A1X6ZVR9)
  3-hydroxy-L-kynurenine + H2O = 3-hydroxyanthranilate + L-alanine + H(+) [RHEA:25143]
  L-kynurenine + H2O = anthranilate + L-alanine + H(+) [RHEA:16813]

Pathway: NAD(+) biosynthesis (cofactor biosynthesis) in Roseivivax jejudonensis.
